# Protein biosynthesis > translation elongation > eEF1 aminoacyl-tRNA binding factor activity

Organism: Calamus simplicifolius
Source: MapMan bin assignment (PLAZA 5.0)

Protein biosynthesis > translation elongation > eEF1 aminoacyl-tRNA binding factor activity > aminoacyl-tRNA binding factor (eEF1A) (6):
CALSI_Maker00000696, CALSI_Maker00009753, CALSI_Maker00020478, CALSI_Maker00028779, CALSI_Maker00046015, CALSI_Maker00047286

Protein biosynthesis > translation elongation > eEF1 aminoacyl-tRNA binding factor activity > eEF1B eEF1A-GDP-recycling complex (3):
CALSI_Maker00039035, CALSI_Maker00038849, CALSI_Maker00009380

Identifier: 17.5.1
Parent bin: Protein biosynthesis > translation elongation
Child terms with annotated genes: Protein biosynthesis > translation elongation > eEF1 aminoacyl-tRNA binding factor activity > aminoacyl-tRNA binding factor (eEF1A) (6); Protein biosynthesis > translation elongation > eEF1 aminoacyl-tRNA binding factor activity > eEF1B eEF1A-GDP-recycling complex (3)
